L-valine biosynthesis in Acinetobacter apis

Class: Amino-acid biosynthesis. Proteins placed by automatic annotation (unreviewed entries).

Sub-pathway: L-valine from pyruvate
Step 1 of 4: acetolactate synthase (EC 2.2.1.6). Genes: SAMN05444584_1822 (A0A217EH78), SAMN05444584_1821 (A0A217EI20)
  2 pyruvate + H(+) = (2S)-2-acetolactate + CO2 [RHEA:25249]
Step 2 of 4: ketol-acid reductoisomerase (NADP(+)) (EC 1.1.1.86); ketol-acid reductoisomerase [NAD(P)(+)] (EC 1.1.1.383). Genes: ilvC (SAMN05444584_1823, A0A217EHR5)
  (2R)-2,3-dihydroxy-3-methylbutanoate + NADP(+) = (2S)-2-acetolactate + NADPH + H(+) [RHEA:22068]
  (2R,3R)-2,3-dihydroxy-3-methylpentanoate + NADP(+) = (S)-2-ethyl-2-hydroxy-3-oxobutanoate + NADPH + H(+) [RHEA:13493]
Step 3 of 4: dihydroxy-acid dehydratase (EC 4.2.1.9). Genes: ilvD (SAMN05444584_1623, A0A217EH61)
  (2R,3R)-2,3-dihydroxy-3-methylpentanoate = (S)-3-methyl-2-oxopentanoate + H2O [RHEA:27694]
  (2R)-2,3-dihydroxy-3-methylbutanoate = 3-methyl-2-oxobutanoate + H2O [RHEA:24809]
Step 4 of 4: branched-chain-amino-acid transaminase (EC 2.6.1.42). Genes: ilvE (SAMN05444584_1865, A0A217EHC4)
  L-isoleucine + 2-oxoglutarate = (S)-3-methyl-2-oxopentanoate + L-glutamate [RHEA:24801]
  L-leucine + 2-oxoglutarate = 4-methyl-2-oxopentanoate + L-glutamate [RHEA:18321]
  L-valine + 2-oxoglutarate = 3-methyl-2-oxobutanoate + L-glutamate [RHEA:24813]
